Pathway: Adrenergic signaling in cardiomyocytes - Zootoca vivipara (common lizard)
KEGG pathway zvi04261
Organism: Zootoca vivipara (common lizard) (Eukaryotes > Animals > Reptiles > Squamata)
Projected from a reference pathway through KEGG orthologs, so not all of it need apply to this organism.
Class: Organismal Systems > Circulatory system

Cardiac myocytes express at least six subtypes of adrenergic receptor (AR) which include three subtypes of beta-AR (beta-1, beta-2, beta-3) and three subtypes of the alpha-1-AR (alpha-1A, alpha-1B, and alpha-1C). In the human heart the beta-1-AR is the pre- dominate receptor. Acute sympathetic stimulation of cardiac beta-1-ARs induces positive inotropic and chronotropic effects, the most effective mechanism to acutely increase output of the heart, by coupling to Gs, formation of cAMP by adenylyl cyclase (AC), and PKA- dependent phosphorylation of various target proteins (e.g., ryanodine receptor [RyR]; phospholamban [PLB], troponin I [TnI], and the L-type Ca2+ channel [LTCC]). Chronic beta-1-AR stimulation is detrimental and induces cardiomyocyte hypertrophy and apoptosis. beta-2-AR coupled to Gs exerts a proapoptotic action as well as beta-1-AR, while beta-2-AR coupled to Gi exerts an antiapoptotic action.

## Interactions and regulation (reference wiring, genes placed by orthology)
L-Noradrenaline activates ADRB1 and ADRB2.
ADRB1 activates GNAS.
GNAS activates ADCY1 group (ADCY1, ADCY2, ADCY3, ADCY4, ADCY5, ADCY6, ADCY7, ADCY8, ADCY9).
ADCY1 group activates RAPGEF3/RAPGEF4.
RAPGEF3/RAPGEF4 activates MAPK14 group (MAPK14, MAPK13, MAPK11, MAPK12).
ADRB2 activates GNAS and GNAI2 group (GNAI2, GNAI3, 118083183 [GNAI], 118091105 [GNAI]).
GNAI2 group activates MAPK1/MAPK3 and PIK3CG/PIK3R5/PIK3R6.
PIK3CG/PIK3R5/PIK3R6 activates AKT3/AKT1/AKT2.
L-Adrenaline activates ADRB1 and ADRB2.
Isoproterenol activates ADRB1 and ADRB2.
KCNK2 binds POPDC1/POPDC2/POPDC3.
3',5'-Cyclic AMP activates PRKACA/PRKACB and POPDC1/POPDC2/POPDC3.
PRKACA/PRKACB activates ATP1A3 group (ATP1A3, ATP1A1, ATP1B3, ATP1B2, ATP1B4, ATP1B1, FXYD2, 118075785 [ATP1A], 118097087 [ATP1A]), SLC9A1, KCNQ1/KCNE1/118096523 [KCNQ1], ATP2B3 group (ATP2B3, ATP2B2, ATP2B4, ATP2B1, 118095662 [ATP2B], 118096559 [ATP2B]), SLC8A2 group (SLC8A2, SLC8A1, SLC8A3, 118076375 [SLC8A]), SCN1B group (SCN1B, SCN4B, 118091630 [SCN5A], 118092094 [SCN5A]), CACNA1C group (CACNA1C, CACNA1D, CACNA1F, CACNA1S, CACNB1, CACNB2, CACNB3, CACNB4, CACNA2D1, CACNA2D2, CACNA2D3, CACNA2D4, CACNG1, CACNG2, CACNG3, CACNG4, CACNG5, CACNG6, CACNG7, CACNG8), RYR2, TNNI3, PLN, PPP1R1A and CREB1 group (CREB1, ATF2, ATF4, CREB3L4, CREB3, CREB3L3, CREB3L2, CREB3L1, CREB5, ATF6B) by phosphorylation.
TNNI3 binds TPM1 group (TPM1, TPM2, TPM3, TPM4, 118092467 [TPM3]).
TPM1 group binds ACTC1/118075728 [ACTC1]/118085804 [ACTC1].
ACTC1/118075728 [ACTC1]/118085804 [ACTC1] binds MYH6 group (MYH6, MYL2, MYL3, MYL4, 118095902 [MYH6_7]).
PLN binds ATP2A2/ATP2A1/ATP2A3.
PPP1R1A inhibits PPP1CB/PPP1CA/PPP1CC.
PPP1CB/PPP1CA/PPP1CC activates PLN by dephosphorylation.
PPP2CB group (PPP2CB, PPP2R1A, PPP2R2B, PPP2R2C, PPP2R2D, PPP2R2A, PPP2R3A, PPP2R3B, PPP2R5B, PPP2R5E, PPP2R5C, PPP2R5D, PPP2R5A) inhibits CACNA1C group and RYR2 by dephosphorylation.
Calcium cation activates CALM1 group (CALM1, CALM3, CALML6, CALM2, CALML4, 118076518 [CALM], 118077433 [CALM], 118091433 [CALM]) and RYR2.
CALM1 group activates CAMK2A group (CAMK2A, CAMK2D, CAMK2G, CAMK2B).
CAMK2A group activates SCN1B group, CACNA1C group and RYR2 by phosphorylation.
PPP1CB/PPP1CA/PPP1CC inhibits CACNA1C group and RYR2 by dephosphorylation.
Calcium cation binds TNNC1.
TNNC1 binds TNNT2 and TNNI3.
TNNT2 binds TNNI3.
TNNT2 dissociates from ACTC1/118075728 [ACTC1]/118085804 [ACTC1].
PPP2CB group inhibits PPP1R1A by dephosphorylation.
CREM inhibits BCL2 and CREB1 group.
L-Noradrenaline activates ADRA1A/ADRA1D.
ADRA1A/ADRA1D activates 118077036 [GNAQ].
118077036 [GNAQ] activates PLCB3 group (PLCB3, PLCB4, PLCB1, PLCB2).
PLCB3 group activates Diacylglycerol and D-myo-Inositol 1,4,5-trisphosphate.
Diacylglycerol activates PRKCA.
PRKCA activates PPP1R1A by phosphorylation.
PRKCA activates MAPK1/MAPK3.
MAPK1/MAPK3 activates RPS6KA5.
RPS6KA5 activates CREB1 group by phosphorylation.
L-Adrenaline activates ADRA1A/ADRA1D.
AGT activates AGTR1.
AGTR1 activates 118077036 [GNAQ].
PPP2CB group inhibits TNNI3 by dephosphorylation.
Calcium cation activates PRKCA.

## Genes
ADRB1 (118093408): beta-1 adrenergic receptor [K04141]
ADRB2 (118080289): beta-2 adrenergic receptor [K04142]
GNAS (118089017): guanine nucleotide-binding protein G(s) subunit alpha isoform X1 [K04632]
ADCY1 (118077681): adenylate cyclase type 1 [K08041; EC 4.6.1.1]
ADCY2 (118077623): adenylate cyclase type 2 isoform X1 [K08042; EC 4.6.1.1]
ADCY3 (118082958): adenylate cyclase type 3 [K08043; EC 4.6.1.1]
ADCY4 (118078718): adenylate cyclase type 4 isoform X1 [K08044; EC 4.6.1.1]
ADCY5 (118091724): adenylate cyclase type 5 isoform X1 [K08045; EC 4.6.1.1]
ADCY6 (118077506): adenylate cyclase type 6 [K08046; EC 4.6.1.1]
ADCY7 (118085993): adenylate cyclase type 7 isoform X1 [K08047; EC 4.6.1.1]
ADCY8 (118089989): LOW QUALITY PROTEIN: adenylate cyclase type 8 [K08048; EC 4.6.1.1]
ADCY9 (118092905): adenylate cyclase type 9 [K08049; EC 4.6.1.1]
POPDC1 (118082222): blood vessel epicardial substance [K21108]
POPDC2 (118097873): popeye domain-containing protein 2 isoform X1 [K26206]
POPDC3 (118082223): popeye domain-containing protein 3 [K26207]
KCNK2 (118083173): potassium channel subfamily K member 2 isoform X1 [K04913]
PRKACA (118079980): cAMP-dependent protein kinase catalytic subunit alpha isoform X1 [K04345; EC 2.7.11.11]
PRKACB (118088233): cAMP-dependent protein kinase catalytic subunit beta isoform X1 [K04345; EC 2.7.11.11]
118075785: sodium/potassium-transporting ATPase subunit alpha-2 isoform X1 [K01539; EC 7.2.2.13]
118097087: sodium/potassium-transporting ATPase subunit alpha-2-like [K01539; EC 7.2.2.13]
ATP1A3 (118086200): sodium/potassium-transporting ATPase subunit alpha-3 [K01539; EC 7.2.2.13]
ATP1A1 (118097547): sodium/potassium-transporting ATPase subunit alpha-1 [K01539; EC 7.2.2.13]
ATP1B3 (118093584): sodium/potassium-transporting ATPase subunit beta-3 [K01540]
ATP1B2 (118095196): sodium/potassium-transporting ATPase subunit beta-2 [K01540]
ATP1B4 (118084350): protein ATP1B4 [K01540]
ATP1B1 (118084690): sodium/potassium-transporting ATPase subunit beta-1 [K01540]
FXYD2 (118096814): sodium/potassium-transporting ATPase subunit gamma [K01538]
SLC9A1 (118086339): sodium/hydrogen exchanger 1 [K05742]
KCNQ1 (118087898): potassium voltage-gated channel subfamily KQT member 1 isoform X1 [K04926]
118096523: potassium voltage-gated channel subfamily KQT member 1-like [K04926]
KCNE1 (118085297): potassium voltage-gated channel subfamily E member 1 [K04894]
ATP2B3 (118075200): plasma membrane calcium-transporting ATPase 3 isoform X1 [K05850; EC 7.2.2.10]
ATP2B2 (118080658): plasma membrane calcium-transporting ATPase 2 isoform X1 [K05850; EC 7.2.2.10]
ATP2B4 (118088146): plasma membrane calcium-transporting ATPase 4 isoform X1 [K05850; EC 7.2.2.10]
118095662: plasma membrane calcium-transporting ATPase 1-like [K05850; EC 7.2.2.10]
ATP2B1 (118090657): plasma membrane calcium-transporting ATPase 1 isoform X1 [K05850; EC 7.2.2.10]
118096559: plasma membrane calcium-transporting ATPase 1-like [K05850; EC 7.2.2.10]
118076375: sodium/calcium exchanger 1-like [K05849]
SLC8A2 (118087205): sodium/calcium exchanger 2 [K05849]
SLC8A1 (118083025): sodium/calcium exchanger 1 isoform X1 [K05849]
SLC8A3 (118084088): sodium/calcium exchanger 3 isoform X1 [K05849]
118091630: LOW QUALITY PROTEIN: sodium channel protein type 5 subunit alpha-like [K04838]
118092094: LOW QUALITY PROTEIN: sodium channel protein type 5 subunit alpha-like [K04838]
SCN1B (118087926): sodium channel subunit beta-1 [K04845]
SCN4B (118097301): sodium channel subunit beta-4 [K04848]
CACNA1C (118090932): voltage-dependent L-type calcium channel subunit alpha-1C isoform X1 [K04850]
CACNA1D (118080704): voltage-dependent L-type calcium channel subunit alpha-1D [K04851]
CACNA1F (118097569): voltage-dependent L-type calcium channel subunit alpha-1F [K04853]
CACNA1S (118088554): voltage-dependent L-type calcium channel subunit alpha-1S isoform X1 [K04857]
CACNB1 (118094447): voltage-dependent L-type calcium channel subunit beta-1 isoform X1 [K04862]
CACNB2 (118092114): voltage-dependent L-type calcium channel subunit beta-2 isoform X1 [K04863]
CACNB3 (118077483): voltage-dependent L-type calcium channel subunit beta-3 isoform X1 [K04864]
CACNB4 (118092935): voltage-dependent L-type calcium channel subunit beta-4 [K04865]
CACNA2D1 (118090918): voltage-dependent calcium channel subunit alpha-2/delta-1 isoform X1 [K04858]
CACNA2D2 (118080594): voltage-dependent calcium channel subunit alpha-2/delta-2 [K04859]
CACNA2D3 (118080709): voltage-dependent calcium channel subunit alpha-2/delta-3 isoform X1 [K04860]
CACNA2D4 (118091179): voltage-dependent calcium channel subunit alpha-2/delta-4 [K04861]
CACNG1 (118079637): voltage-dependent calcium channel gamma-1 subunit [K04866]
CACNG2 (118091282): voltage-dependent calcium channel gamma-2 subunit [K04867]
CACNG3 (118092919): voltage-dependent calcium channel gamma-3 subunit [K04868]
CACNG4 (118079636): voltage-dependent calcium channel gamma-4 subunit [K04869]
CACNG5 (118079638): voltage-dependent calcium channel gamma-5 subunit isoform X1 [K04870]
CACNG6 (118095321): voltage-dependent calcium channel gamma-6 subunit [K04871]
CACNG7 (118095909): voltage-dependent calcium channel gamma-7 subunit [K04872]
CACNG8 (118095188): voltage-dependent calcium channel gamma-8 subunit [K04873]
118076518: calmodulin-1 [K02183]
118077433: troponin C, skeletal muscle-like [K02183]
CALM1 (118078175): calmodulin-1 isoform X1 [K02183]
CALM3 (118087100): calmodulin-3 [K02183]
CALML6 (118087202): calmodulin-like protein 6 [K02183]
CALM2 (118083088): calmodulin-2 [K02183]
118091433: calmodulin-like [K02183]
CALML4 (118092532): calmodulin-like protein 4 [K02183]
CAMK2A (118080422): calcium/calmodulin-dependent protein kinase type II subunit alpha isoform X1 [K04515; EC 2.7.11.17]
CAMK2D (118083949): calcium/calmodulin-dependent protein kinase type II subunit delta isoform X1 [K04515; EC 2.7.11.17]
CAMK2G (118096405): calcium/calmodulin-dependent protein kinase type II subunit gamma isoform X1 [K04515; EC 2.7.11.17]
CAMK2B (118096835): calcium/calmodulin-dependent protein kinase type II subunit beta isoform X1 [K04515; EC 2.7.11.17]
RYR2 (118081853): ryanodine receptor 2 [K04962]
PPP2CB (118097627): serine/threonine-protein phosphatase 2A catalytic subunit beta isoform [K04382; EC 3.1.3.16]
PPP2R1A (118086500): serine/threonine-protein phosphatase 2A 65 kDa regulatory subunit A alpha isoform [K03456]
PPP2R2B (118080314): serine/threonine-protein phosphatase 2A 55 kDa regulatory subunit B beta isoform isoform X1 [K04354]
PPP2R2C (118084412): protein phosphatase 2, regulatory subunit B, gamma isoform X1 [K04354]
PPP2R2D (118096216): serine/threonine-protein phosphatase 2A 55 kDa regulatory subunit B delta isoform isoform X1 [K04354]
PPP2R2A (118096714): serine/threonine-protein phosphatase 2A 55 kDa regulatory subunit B alpha isoform isoform X1 [K04354]
PPP2R3A (118093384): serine/threonine-protein phosphatase 2A regulatory subunit B'' subunit alpha isoform X1 [K11583]
PPP2R3B (118085217): serine/threonine-protein phosphatase 2A regulatory subunit B'' subunit beta isoform X1 [K11583]
PPP2R5B (118076018): serine/threonine-protein phosphatase 2A 56 kDa regulatory subunit beta isoform [K11584]
PPP2R5E (118079801): serine/threonine-protein phosphatase 2A 56 kDa regulatory subunit epsilon isoform isoform X1 [K11584]
PPP2R5C (118080480): serine/threonine-protein phosphatase 2A 56 kDa regulatory subunit gamma isoform isoform X1 [K11584]
PPP2R5D (118083075): serine/threonine-protein phosphatase 2A 56 kDa regulatory subunit delta isoform isoform X1 [K11584]
PPP2R5A (118083155): serine/threonine-protein phosphatase 2A 56 kDa regulatory subunit alpha isoform [K11584]
PPP1CB (118083253): serine/threonine-protein phosphatase PP1-beta catalytic subunit [K06269; EC 3.1.3.16]
PPP1CA (118090240): serine/threonine-protein phosphatase PP1-alpha catalytic subunit isoform X1 [K06269; EC 3.1.3.16]
PPP1CC (118086298): serine/threonine-protein phosphatase PP1-gamma catalytic subunit isoform X1 [K06269; EC 3.1.3.16]
TNNC1 (118080624): troponin C, slow skeletal and cardiac muscles [K05865]
TNNI3 (118095851): troponin I, cardiac muscle [K12044]
TNNT2 (118088511): troponin T, cardiac muscle isoform X1 [K12045]
TPM1 (118093070): tropomyosin alpha-1 chain isoform X1 [K10373]
TPM2 (118077101): tropomyosin beta chain isoform X1 [K10374]
TPM3 (118075641): tropomyosin alpha-3 chain isoform X1 [K09290]
118092467: tropomyosin alpha-1 chain-like [K09290]
TPM4 (118085922): tropomyosin alpha-4 chain isoform X1 [K10375]
118075728: actin, alpha cardiac muscle 1-like isoform X1 [K12314]
ACTC1 (118082603): actin, alpha cardiac muscle 1 [K12314]
118085804: actin, alpha cardiac muscle 1-like [K12314]
MYH6 (118094384): myosin-6 [K17751]
118095902: myosin-7 isoform X1 [K17751]
MYL2 (118087852): myosin regulatory light chain 2, ventricular/cardiac muscle isoform [K10351]
MYL3 (118092137): myosin light chain 3 [K12749]
MYL4 (118094626): myosin light chain 4-like [K12750]
PLN (118082162): cardiac phospholamban [K05852]
PLN (118078145): cardiac phospholamban [K05852]
ATP2A2 (118075566): sarcoplasmic/endoplasmic reticulum calcium ATPase 2 isoform X1 [K05853; EC 7.2.2.10]
ATP2A1 (118094273): sarcoplasmic/endoplasmic reticulum calcium ATPase 1 isoform X1 [K05853; EC 7.2.2.10]
ATP2A3 (118096852): sarcoplasmic\/endoplasmic reticulum calcium ATPase 3 [K05853; EC 7.2.2.10]
AGT (118081902): angiotensinogen [K09821]
AGTR1 (118093608): type-1 angiotensin II receptor [K04166]
ADRA1A (118096907): alpha-1A adrenergic receptor isoform X1 [K04135]
ADRA1D (118079070): alpha-1D adrenergic receptor [K04137]
118077036: guanine nucleotide-binding protein G(q) subunit alpha isoform X1 [K04634]
PLCB3 (118075670): 1-phosphatidylinositol 4,5-bisphosphate phosphodiesterase beta-3 isoform X1 [K05858; EC 3.1.4.11]
PLCB4 (118082496): 1-phosphatidylinositol 4,5-bisphosphate phosphodiesterase beta-4 isoform X1 [K05858; EC 3.1.4.11]
PLCB1 (118082497): 1-phosphatidylinositol 4,5-bisphosphate phosphodiesterase beta-1 isoform X1 [K05858; EC 3.1.4.11]
PLCB2 (118083058): 1-phosphatidylinositol 4,5-bisphosphate phosphodiesterase beta-2 isoform X1 [K05858; EC 3.1.4.11]
PRKCA (118079639): protein kinase C alpha type isoform X1 [K02677; EC 2.7.11.13]
PPP1R1A (118077670): protein phosphatase 1 regulatory subunit 1A [K08050]
MAPK1 (118075832): mitogen-activated protein kinase 1 [K04371; EC 2.7.11.24]
MAPK3 (118094794): mitogen-activated protein kinase 3 [K04371; EC 2.7.11.24]
RPS6KA5 (118078177): ribosomal protein S6 kinase alpha-5 isoform X1 [K04445; EC 2.7.11.1]
CREB1 (118096395): cyclic AMP-responsive element-binding protein 1 isoform X1 [K05870]
ATF2 (118094461): cyclic AMP-dependent transcription factor ATF-2 isoform X1 [K04450]
ATF4 (118090901): cyclic AMP-dependent transcription factor ATF-4 [K04374]
CREB3L4 (118076548): cyclic AMP-responsive element-binding protein 3-like protein 4 [K09048]
CREB3 (118077277): cyclic AMP-responsive element-binding protein 3 [K09048]
CREB3L3 (118087690): cyclic AMP-responsive element-binding protein 3-like protein 3 [K09048]
CREB3L2 (118090656): cyclic AMP-responsive element-binding protein 3-like protein 2 [K09048]
CREB3L1 (118085172): cyclic AMP-responsive element-binding protein 3-like protein 1 [K09048]
CREB5 (118092189): cyclic AMP-responsive element-binding protein 5 isoform X1 [K09047]
ATF6B (118080979): cyclic AMP-dependent transcription factor ATF-6 beta isoform X1 [K09049]
CREM (118091875): cAMP-responsive element modulator isoform X1 [K09052]
BCL2 (118090513): apoptosis regulator Bcl-2 isoform X1 [K02161]
RAPGEF3 (118077695): rap guanine nucleotide exchange factor 3 isoform X1 [K08014]
RAPGEF4 (118094642): rap guanine nucleotide exchange factor 4 isoform X1 [K04351]
MAPK14 (118088107): mitogen-activated protein kinase 14 isoform X1 [K04441; EC 2.7.11.24]
MAPK13 (118088847): mitogen-activated protein kinase 13 isoform X1 [K04441; EC 2.7.11.24]
MAPK11 (118090805): mitogen-activated protein kinase 11 isoform X1 [K04441; EC 2.7.11.24]
MAPK12 (118091073): mitogen-activated protein kinase 12 isoform X1 [K04441; EC 2.7.11.24]
GNAI2 (118080568): guanine nucleotide-binding protein G(i) subunit alpha-2 [K04630]
GNAI3 (118088603): guanine nucleotide-binding protein G(i) subunit alpha [K04630]
118083183: guanine nucleotide-binding protein G(i) subunit alpha-2-like [K04630]
118091105: guanine nucleotide-binding protein G(i) subunit alpha-1 isoform X1 [K04630]
PIK3CG (118091042): phosphatidylinositol 4,5-bisphosphate 3-kinase catalytic subunit gamma isoform [K21289; EC 2.7.1.153]
PIK3R5 (118079928): phosphoinositide 3-kinase regulatory subunit 5 isoform X1 [K21290]
PIK3R6 (118079929): phosphoinositide 3-kinase regulatory subunit 6 isoform X1 [K21290]
AKT3 (118081845): RAC-gamma serine/threonine-protein kinase isoform X1 [K04456; EC 2.7.11.1]
AKT1 (118079987): RAC-alpha serine/threonine-protein kinase isoform X1 [K04456; EC 2.7.11.1]
AKT2 (118087137): RAC-beta serine/threonine-protein kinase [K04456; EC 2.7.11.1]

## Compounds on the reference map, across all species
Calcium cation; H+; Diacylglycerol; Potassium cation; L-Noradrenaline; 3',5'-Cyclic AMP; L-Adrenaline; D-myo-Inositol 1,4,5-trisphosphate; Sodium cation; Isoproterenol

## Related pathways
Calcium signaling pathway; Cardiac muscle contraction
